EMBL GEMs Levilinea saccharolytica KIBI 1: Cysteine Metabolism
Organism: Levilinea saccharolytica KIBI 1
12 reactions and 13 genes.
The model file names no subsystems; reactions are grouped by the subsystem or pathway that their identifiers have in BiGG, VMH, KEGG or MetaCyc, so a group may be only a fragment of its pathway.

1. Alanyl aminopeptidase (cys-gly) (AMPTASECG), EC 3.4.13.18
   Cys-Gly + H2O => L-Cysteine + Glycine  (cytosol)
   Genes: WP_062418571.1 or WP_075070907.1 or WP_075071310.1

2. Cysteine synthase  Thiosulfate (AHSERL4), EC 2.5.1.47, 2.5.1.49, 4.2.99.8
   O-Acetyl-L-serine + Reduced thioredoxin + Thiosulfate <=> Acetate + L-Cysteine + H+ + Sulfite + Oxidized thioredoxin  (cytosol)

3. Cysteine Desulfhydrase (CYSDS), EC 4.4.1.8
   L-Cysteine + H2O => Hydrogen sulfide + Ammonium + Pyruvate  (cytosol)
   Genes: WP_062416726.1 or WP_062418700.1 or WP_062418980.1

4. Cysteine synthase (CYSS), EC 2.5.1.65
   O-Acetyl-L-serine + Hydrogen sulfide => Acetate + L-Cysteine + H+  (cytosol)
   Genes: WP_062419943.1

5. Cysteine desulfurase (CYSDSF)
   L-Cysteine => L-Alanine + Sulfur  (cytosol)
   Genes: WP_075071310.1

6. Cysteine transaminase (CYSTA), EC 2.6.1.3
   2-Oxoglutarate + L-Cysteine <=> L-Glutamate + Mercaptopyruvate  (cytosol)
   Genes: WP_062418582.1

7. Sulfate adenyltransferase (SADT2), EC 2.7.7.4
   ATP + GTP + H2O + Sulfate => Adenosine 5'-phosphosulfate + GDP + Phosphate + Diphosphate  (cytosol)
   Genes: WP_075071109.1

8. Adenylyl-sulfate kinase (ADSK), EC 2.7.1.25
   Adenosine 5'-phosphosulfate + ATP => ADP + H+ + 3'-Phosphoadenylyl sulfate  (cytosol)
   Genes: WP_062419143.1

9. Phosphoadenylyl-sulfate reductase (thioredoxin) (PAPSR), EC 1.8.4.8
   3'-Phosphoadenylyl sulfate + Reduced thioredoxin => 2 H+ + Adenosine 3',5'-bisphosphate + Sulfite + Oxidized thioredoxin  (cytosol)
   Genes: WP_062418347.1

10. 3',5'-bisphosphate nucleotidase (BPNT), EC 3.1.3.7
   H2O + Adenosine 3',5'-bisphosphate => AMP + Phosphate  (cytosol)

11. Serine O-acetyltransferase (SERAT), EC 2.3.1.30
   Acetyl-CoA + L-Serine <=> O-Acetyl-L-serine + Coenzyme A  (cytosol)
   Genes: WP_075070967.1

12. O-acetyl-L-serine sulfhydrylase (SLCYSS), EC 2.5.1.47
   O-Acetyl-L-serine + Thiosulfate => Acetate + S-Sulfo-L-cysteine  (cytosol)
   Genes: WP_062419494.1

Genes: WP_062419143.1, WP_062418571.1, WP_075070907.1, WP_075071310.1, WP_062416726.1, WP_062418700.1, WP_062418980.1, WP_062419943.1, WP_062418582.1, WP_062418347.1, WP_075071109.1, WP_075070967.1, WP_062419494.1